Dimethylallyl diphosphate biosynthesis in Coleophoma crateriformis

Class: Isoprenoid biosynthesis. Proteins placed by automatic annotation (unreviewed entries).

Sub-pathway: dimethylallyl diphosphate from isopentenyl diphosphate
Step 1 of 1: isopentenyl-diphosphate Delta-isomerase (EC 5.3.3.2). Genes: BP5796_05171 (A0A3D8S2E3)
  isopentenyl diphosphate = dimethylallyl diphosphate [RHEA:23284]
